A KEGG organism pathway
Organism: Metapseudomonas furukawaii (Prokaryotes > Bacteria > other Gammaproteobacteria > Metapseudomonas)
Derived from the reference map by orthology, which does not show that the pathway is active here.

Reaction sequence 1
1) Acetyl-[acyl-carrier protein] + Malonyl-[acyl-carrier protein] => Acetoacetyl-[acp]. Acetyl-[acyl-carrier protein] + Malonyl-[acyl-carrier protein] <=> Acetoacetyl-[acp] + CO2 + Acyl-carrier protein (R04355, EC 2.3.1.179, 2.3.1.41). Catalysed by 3-oxoacyl-[acyl-carrier-protein] synthase I: KF707C_33760; 3-oxoacyl-[acyl-carrier-protein] synthase II: KF707C_19020, KF707C_24790.
2) Acetoacetyl-[acp] <=> (3R)-3-Hydroxybutanoyl-[acyl-carrier protein]. (3R)-3-Hydroxybutanoyl-[acyl-carrier protein] + NADP+ <=> Acetoacetyl-[acp] + NADPH + H+ (R04533, EC 1.1.1.100). Catalysed by 3-oxoacyl-[acyl-carrier protein] reductase: KF707C_28050, KF707C_37430, KF707C_37640, KF707C_37770, KF707C_41550, KF707C_46920, KF707C_50690, KF707C_12100, KF707C_19000, KF707C_22410, KF707C_25490.
3) (3R)-3-Hydroxybutanoyl-[acyl-carrier protein] <=> But-2-enoyl-[acyl-carrier protein]. (3R)-3-Hydroxybutanoyl-[acyl-carrier protein] <=> But-2-enoyl-[acyl-carrier protein] + H2O (R04428, EC 4.2.1.59). Catalysed by 3-hydroxyacyl-[acyl-carrier protein] dehydratase / trans-2-decenoyl-[acyl-carrier protein] isomerase: KF707C_33750; 3-hydroxyacyl-[acyl-carrier-protein] dehydratase: KF707C_45230.
4) But-2-enoyl-[acyl-carrier protein] <=> Butyryl-[acp]. Butyryl-[acp] + NAD+ <=> But-2-enoyl-[acyl-carrier protein] + NADH + H+ (R04429, EC 1.3.1.9). Catalysed by enoyl-[acyl-carrier protein] reductase I: KF707C_20140. Alternatively: Butyryl-[acp] + NADP+ <=> But-2-enoyl-[acyl-carrier protein] + NADPH + H+ (R04430, EC 1.3.1.10). Catalysed by enoyl-[acyl-carrier protein] reductase I: KF707C_20140.
5) Butyryl-[acp] + Malonyl-[acyl-carrier protein] => 3-Oxohexanoyl-[acp]. Butyryl-[acp] + Malonyl-[acyl-carrier protein] <=> 3-Oxohexanoyl-[acp] + CO2 + Acyl-carrier protein (R04952, EC 2.3.1.179, 2.3.1.41). Catalysed by 3-oxoacyl-[acyl-carrier-protein] synthase I: KF707C_33760; 3-oxoacyl-[acyl-carrier-protein] synthase II: KF707C_19020, KF707C_24790.
6) 3-Oxohexanoyl-[acp] <=> (3R)-3-Hydroxyhexanoyl-[acyl-carrier protein]. (3R)-3-Hydroxyhexanoyl-[acyl-carrier protein] + NADP+ <=> 3-Oxohexanoyl-[acp] + NADPH + H+ (R04953, EC 1.1.1.100). Catalysed by 3-oxoacyl-[acyl-carrier protein] reductase: KF707C_28050, KF707C_37430, KF707C_37640, KF707C_37770, KF707C_41550, KF707C_46920, KF707C_50690, KF707C_12100, KF707C_19000, KF707C_22410, KF707C_25490.
7) (3R)-3-Hydroxyhexanoyl-[acyl-carrier protein] <=> trans-Hex-2-enoyl-[acp]. (3R)-3-Hydroxyhexanoyl-[acyl-carrier protein] <=> trans-Hex-2-enoyl-[acp] + H2O (R04954, EC 4.2.1.59). Catalysed by 3-hydroxyacyl-[acyl-carrier protein] dehydratase / trans-2-decenoyl-[acyl-carrier protein] isomerase: KF707C_33750; 3-hydroxyacyl-[acyl-carrier-protein] dehydratase: KF707C_45230.
8) trans-Hex-2-enoyl-[acp] <=> Hexanoyl-[acp]. Hexanoyl-[acp] + NAD+ <=> trans-Hex-2-enoyl-[acp] + NADH + H+ (R04955, EC 1.3.1.9). Catalysed by enoyl-[acyl-carrier protein] reductase I: KF707C_20140. Alternatively: Hexanoyl-[acp] + NADP+ <=> trans-Hex-2-enoyl-[acp] + NADPH + H+ (R04956, EC 1.3.1.10). Catalysed by enoyl-[acyl-carrier protein] reductase I: KF707C_20140.
9) Hexanoyl-[acp] + Malonyl-[acyl-carrier protein] => 3-Oxooctanoyl-[acp]. Hexanoyl-[acp] + Malonyl-[acyl-carrier protein] <=> 3-Oxooctanoyl-[acp] + CO2 + Acyl-carrier protein (R04957, EC 2.3.1.179, 2.3.1.41). Catalysed by 3-oxoacyl-[acyl-carrier-protein] synthase I: KF707C_33760; 3-oxoacyl-[acyl-carrier-protein] synthase II: KF707C_19020, KF707C_24790.
10) 3-Oxooctanoyl-[acp] <=> (3R)-3-Hydroxyoctanoyl-[acyl-carrier protein]. (3R)-3-Hydroxyoctanoyl-[acyl-carrier protein] + NADP+ <=> 3-Oxooctanoyl-[acp] + NADPH + H+ (R04536, EC 1.1.1.100). Catalysed by 3-oxoacyl-[acyl-carrier protein] reductase: KF707C_28050, KF707C_37430, KF707C_37640, KF707C_37770, KF707C_41550, KF707C_46920, KF707C_50690, KF707C_12100, KF707C_19000, KF707C_22410, KF707C_25490.
11) (3R)-3-Hydroxyoctanoyl-[acyl-carrier protein] <=> trans-Oct-2-enoyl-[acp]. (3R)-3-Hydroxyoctanoyl-[acyl-carrier protein] <=> trans-Oct-2-enoyl-[acp] + H2O (R04537, EC 4.2.1.59). Catalysed by 3-hydroxyacyl-[acyl-carrier protein] dehydratase / trans-2-decenoyl-[acyl-carrier protein] isomerase: KF707C_33750; 3-hydroxyacyl-[acyl-carrier-protein] dehydratase: KF707C_45230.
12) trans-Oct-2-enoyl-[acp] <=> Octanoyl-[acp]. Octanoyl-[acp] + NAD+ <=> trans-Oct-2-enoyl-[acp] + NADH + H+ (R04958, EC 1.3.1.9). Catalysed by enoyl-[acyl-carrier protein] reductase I: KF707C_20140. Alternatively: Octanoyl-[acp] + NADP+ <=> trans-Oct-2-enoyl-[acp] + NADPH + H+ (R04959, EC 1.3.1.10). Catalysed by enoyl-[acyl-carrier protein] reductase I: KF707C_20140.
13) Octanoyl-[acp] + Malonyl-[acyl-carrier protein] => 3-Oxodecanoyl-[acp]. Octanoyl-[acp] + Malonyl-[acyl-carrier protein] <=> 3-Oxodecanoyl-[acp] + CO2 + Acyl-carrier protein (R04960, EC 2.3.1.179, 2.3.1.41). Catalysed by 3-oxoacyl-[acyl-carrier-protein] synthase I: KF707C_33760; 3-oxoacyl-[acyl-carrier-protein] synthase II: KF707C_19020, KF707C_24790.
14) 3-Oxodecanoyl-[acp] <=> (3R)-3-Hydroxydecanoyl-[acyl-carrier protein]. (3R)-3-Hydroxydecanoyl-[acyl-carrier protein] + NADP+ <=> 3-Oxodecanoyl-[acp] + NADPH (R04534, EC 1.1.1.100). Catalysed by 3-oxoacyl-[acyl-carrier protein] reductase: KF707C_28050, KF707C_37430, KF707C_37640, KF707C_37770, KF707C_41550, KF707C_46920, KF707C_50690, KF707C_12100, KF707C_19000, KF707C_22410, KF707C_25490.
15) (3R)-3-Hydroxydecanoyl-[acyl-carrier protein] <=> trans-Dec-2-enoyl-[acp]. (3R)-3-Hydroxydecanoyl-[acyl-carrier protein] <=> trans-Dec-2-enoyl-[acp] + H2O (R04535, EC 4.2.1.59). Catalysed by 3-hydroxyacyl-[acyl-carrier protein] dehydratase / trans-2-decenoyl-[acyl-carrier protein] isomerase: KF707C_33750; 3-hydroxyacyl-[acyl-carrier-protein] dehydratase: KF707C_45230.
16) trans-Dec-2-enoyl-[acp] <=> Decanoyl-[acp]. Decanoyl-[acp] + NAD+ <=> trans-Dec-2-enoyl-[acp] + NADH + H+ (R04961, EC 1.3.1.9). Catalysed by enoyl-[acyl-carrier protein] reductase I: KF707C_20140. Alternatively: Decanoyl-[acp] + NADP+ <=> trans-Dec-2-enoyl-[acp] + NADPH + H+ (R04962, EC 1.3.1.10). Catalysed by enoyl-[acyl-carrier protein] reductase I: KF707C_20140.
17) Decanoyl-[acp] + Malonyl-[acyl-carrier protein] => 3-Oxododecanoyl-[acp]. Decanoyl-[acp] + Malonyl-[acyl-carrier protein] <=> 3-Oxododecanoyl-[acp] + CO2 + Acyl-carrier protein (R04963, EC 2.3.1.179, 2.3.1.41). Catalysed by 3-oxoacyl-[acyl-carrier-protein] synthase I: KF707C_33760; 3-oxoacyl-[acyl-carrier-protein] synthase II: KF707C_19020, KF707C_24790.
18) 3-Oxododecanoyl-[acp] <=> (3R)-3-Hydroxydodecanoyl-[acyl-carrier protein]. (3R)-3-Hydroxydodecanoyl-[acyl-carrier protein] + NADP+ <=> 3-Oxododecanoyl-[acp] + NADPH + H+ (R04964, EC 1.1.1.100). Catalysed by 3-oxoacyl-[acyl-carrier protein] reductase: KF707C_28050, KF707C_37430, KF707C_37640, KF707C_37770, KF707C_41550, KF707C_46920, KF707C_50690, KF707C_12100, KF707C_19000, KF707C_22410, KF707C_25490.
19) (3R)-3-Hydroxydodecanoyl-[acyl-carrier protein] <=> trans-Dodec-2-enoyl-[acp]. (3R)-3-Hydroxydodecanoyl-[acyl-carrier protein] <=> trans-Dodec-2-enoyl-[acp] + H2O (R04965, EC 4.2.1.59). Catalysed by 3-hydroxyacyl-[acyl-carrier protein] dehydratase / trans-2-decenoyl-[acyl-carrier protein] isomerase: KF707C_33750; 3-hydroxyacyl-[acyl-carrier-protein] dehydratase: KF707C_45230.
20) trans-Dodec-2-enoyl-[acp] <=> Dodecanoyl-[acyl-carrier protein]. Dodecanoyl-[acyl-carrier protein] + NAD+ <=> trans-Dodec-2-enoyl-[acp] + NADH + H+ (R04724, EC 1.3.1.9). Catalysed by enoyl-[acyl-carrier protein] reductase I: KF707C_20140. Alternatively: Dodecanoyl-[acyl-carrier protein] + NADP+ <=> trans-Dodec-2-enoyl-[acp] + NADPH + H+ (R04725, EC 1.3.1.10). Catalysed by enoyl-[acyl-carrier protein] reductase I: KF707C_20140.
21) Dodecanoyl-[acyl-carrier protein] + Malonyl-[acyl-carrier protein] => 3-Oxotetradecanoyl-[acp]. Dodecanoyl-[acyl-carrier protein] + Malonyl-[acyl-carrier protein] <=> 3-Oxotetradecanoyl-[acp] + CO2 + Acyl-carrier protein (R04726, EC 2.3.1.179, 2.3.1.41). Catalysed by 3-oxoacyl-[acyl-carrier-protein] synthase I: KF707C_33760; 3-oxoacyl-[acyl-carrier-protein] synthase II: KF707C_19020, KF707C_24790.
22) 3-Oxotetradecanoyl-[acp] <=> (3R)-3-Hydroxytetradecanoyl-[acyl-carrier protein]. (3R)-3-Hydroxytetradecanoyl-[acyl-carrier protein] + NADP+ <=> 3-Oxotetradecanoyl-[acp] + NADPH + H+ (R04566, EC 1.1.1.100). Catalysed by 3-oxoacyl-[acyl-carrier protein] reductase: KF707C_28050, KF707C_37430, KF707C_37640, KF707C_37770, KF707C_41550, KF707C_46920, KF707C_50690, KF707C_12100, KF707C_19000, KF707C_22410, KF707C_25490.
23) (3R)-3-Hydroxytetradecanoyl-[acyl-carrier protein] <=> trans-Tetradec-2-enoyl-[acp]. (3R)-3-Hydroxytetradecanoyl-[acyl-carrier protein] <=> trans-Tetradec-2-enoyl-[acp] + H2O (R04568, EC 4.2.1.59). Catalysed by 3-hydroxyacyl-[acyl-carrier protein] dehydratase / trans-2-decenoyl-[acyl-carrier protein] isomerase: KF707C_33750; 3-hydroxyacyl-[acyl-carrier-protein] dehydratase: KF707C_45230.
24) trans-Tetradec-2-enoyl-[acp] <=> Tetradecanoyl-[acp]. Tetradecanoyl-[acp] + NAD+ <=> trans-Tetradec-2-enoyl-[acp] + NADH + H+ (R04966, EC 1.3.1.9). Catalysed by enoyl-[acyl-carrier protein] reductase I: KF707C_20140. Alternatively: Tetradecanoyl-[acp] + NADP+ <=> trans-Tetradec-2-enoyl-[acp] + NADPH + H+ (R04967, EC 1.3.1.10). Catalysed by enoyl-[acyl-carrier protein] reductase I: KF707C_20140.
25) Tetradecanoyl-[acp] + Malonyl-[acyl-carrier protein] => 3-Oxohexadecanoyl-[acp]. Tetradecanoyl-[acp] + Malonyl-[acyl-carrier protein] <=> 3-Oxohexadecanoyl-[acp] + CO2 + Acyl-carrier protein (R04968, EC 2.3.1.179, 2.3.1.41). Catalysed by 3-oxoacyl-[acyl-carrier-protein] synthase I: KF707C_33760; 3-oxoacyl-[acyl-carrier-protein] synthase II: KF707C_19020, KF707C_24790.
26) 3-Oxohexadecanoyl-[acp] <=> (3R)-3-Hydroxypalmitoyl-[acyl-carrier protein]. (3R)-3-Hydroxypalmitoyl-[acyl-carrier protein] + NADP+ <=> 3-Oxohexadecanoyl-[acp] + NADPH + H+ (R04543, EC 1.1.1.100). Catalysed by 3-oxoacyl-[acyl-carrier protein] reductase: KF707C_28050, KF707C_37430, KF707C_37640, KF707C_37770, KF707C_41550, KF707C_46920, KF707C_50690, KF707C_12100, KF707C_19000, KF707C_22410, KF707C_25490.
27) (3R)-3-Hydroxypalmitoyl-[acyl-carrier protein] <=> trans-Hexadec-2-enoyl-[acp]. (3R)-3-Hydroxypalmitoyl-[acyl-carrier protein] <=> trans-Hexadec-2-enoyl-[acp] + H2O (R04544, EC 4.2.1.59). Catalysed by 3-hydroxyacyl-[acyl-carrier protein] dehydratase / trans-2-decenoyl-[acyl-carrier protein] isomerase: KF707C_33750; 3-hydroxyacyl-[acyl-carrier-protein] dehydratase: KF707C_45230.
28) trans-Hexadec-2-enoyl-[acp] <=> Hexadecanoyl-[acp]. Hexadecanoyl-[acp] + NAD+ <=> trans-Hexadec-2-enoyl-[acp] + NADH + H+ (R04969, EC 1.3.1.9). Catalysed by enoyl-[acyl-carrier protein] reductase I: KF707C_20140. Alternatively: Hexadecanoyl-[acp] + NADP+ <=> trans-Hexadec-2-enoyl-[acp] + NADPH + H+ (R04970, EC 1.3.1.10). Catalysed by enoyl-[acyl-carrier protein] reductase I: KF707C_20140.

Reaction sequence 2 (genes listed for only part of it)
1) Acetyl-CoA <=> Malonyl-CoA. ATP + Acetyl-CoA + HCO3- <=> ADP + Orthophosphate + Malonyl-CoA (R00742, EC 6.4.1.2). Catalysed by acetyl-CoA carboxylase, biotin carboxylase subunit: KF707C_51140; acetyl-CoA carboxylase carboxyl transferase subunit alpha: KF707C_45170; acetyl-CoA carboxylase carboxyl transferase subunit beta: KF707C_35530; acetyl-CoA carboxylase biotin carboxyl carrier protein: KF707C_51130.
2) Malonyl-CoA => Malonyl-[acyl-carrier protein]. Malonyl-CoA + Acyl-carrier protein <=> CoA + Malonyl-[acyl-carrier protein] (R01626, EC 2.3.1.39). Catalysed by [acyl-carrier-protein] S-malonyltransferase: KF707C_18990.
3) From the substrate of step 1: Acetyl-CoA => Acetyl-[acyl-carrier protein]. Reaction R01624. No gene is listed for this step.
4) Acetyl-[acyl-carrier protein] + Malonyl-[acyl-carrier protein] => Acetoacetyl-[acp]. Reaction R04355 (KF707C_33760, KF707C_19020, KF707C_24790), as in step 1 of reaction sequence 1.
  Alternative to steps 3-4: Acetyl-CoA + Malonyl-[acyl-carrier protein] => Acetoacetyl-[acp]. Acetyl-CoA + Malonyl-[acyl-carrier protein] <=> Acetoacetyl-[acp] + CoA + CO2 (R10707, EC 2.3.1.180). Catalysed by 3-oxoacyl-[acyl-carrier-protein] synthase III: KF707C_17320; acetoacetyl-[acyl-carrier protein] synthase: KF707C_54090.

Further reactions
  Hexadecanoic acid => Palmitoyl-CoA. ATP + Hexadecanoic acid + CoA <=> AMP + Palmitoyl-CoA + Diphosphate (R01280, EC 6.2.1.3). Catalysed by long-chain-fatty-acid---CoA ligase: KF707C_33690, KF707C_6550, KF707C_14380, KF707C_14390.
  Acyl-[acyl-carrier protein] + Malonyl-[acyl-carrier protein] => 3-Oxoacyl-[acyl-carrier protein]. Acyl-[acyl-carrier protein] + Malonyl-[acyl-carrier protein] <=> 3-Oxoacyl-[acyl-carrier protein] + CO2 + Acyl-carrier protein (R02768, EC 2.3.1.179, 2.3.1.41). Catalysed by 3-oxoacyl-[acyl-carrier-protein] synthase I: KF707C_33760; 3-oxoacyl-[acyl-carrier-protein] synthase II: KF707C_19020, KF707C_24790.
  3-Oxoacyl-[acyl-carrier protein] <=> (3R)-3-Hydroxyacyl-[acyl-carrier protein]. (3R)-3-Hydroxyacyl-[acyl-carrier protein] + NADP+ <=> 3-Oxoacyl-[acyl-carrier protein] + NADPH + H+ (R02767, EC 1.1.1.100). Catalysed by 3-oxoacyl-[acyl-carrier protein] reductase: KF707C_28050, KF707C_37430, KF707C_37640, KF707C_37770, KF707C_41550, KF707C_46920, KF707C_50690, KF707C_12100, KF707C_19000, KF707C_22410, KF707C_25490.
  (3R)-3-Hydroxyacyl-[acyl-carrier protein] <=> trans-2,3-Dehydroacyl-[acyl-carrier protein]. (3R)-3-Hydroxyacyl-[acyl-carrier protein] <=> trans-2,3-Dehydroacyl-[acyl-carrier protein] + H2O (R10208, EC 4.2.1.59). Catalysed by 3-hydroxyacyl-[acyl-carrier protein] dehydratase / trans-2-decenoyl-[acyl-carrier protein] isomerase: KF707C_33750; 3-hydroxyacyl-[acyl-carrier-protein] dehydratase: KF707C_45230.
  trans-2,3-Dehydroacyl-[acyl-carrier protein] <=> Acyl-[acyl-carrier protein]. Acyl-[acyl-carrier protein] + NAD+ <=> trans-2,3-Dehydroacyl-[acyl-carrier protein] + NADH + H+ (R01403, EC 1.3.1.9). Catalysed by enoyl-[acyl-carrier protein] reductase I: KF707C_20140.
  trans-2,3-Dehydroacyl-[acyl-carrier protein] <=> Acyl-[acyl-carrier protein]. Acyl-[acyl-carrier protein] + NADP+ <=> trans-2,3-Dehydroacyl-[acyl-carrier protein] + NADPH + H+ (R01404, EC 1.3.1.10). Catalysed by enoyl-[acyl-carrier protein] reductase I: KF707C_20140.
  Hexadecanoyl-[acp] + Malonyl-[acyl-carrier protein] => 3-Oxostearoyl-[acp]. Hexadecanoyl-[acp] + Malonyl-[acyl-carrier protein] <=> 3-Oxostearoyl-[acp] + Acyl-carrier protein + CO2 (R07762, EC 2.3.1.179, 2.3.1.41). Catalysed by 3-oxoacyl-[acyl-carrier-protein] synthase I: KF707C_33760; 3-oxoacyl-[acyl-carrier-protein] synthase II: KF707C_19020, KF707C_24790.
  3-Oxostearoyl-[acp] <=> (3R)-3-Hydroxyoctadecanoyl-[acyl-carrier protein]. 3-Oxostearoyl-[acp] + NADPH + H+ <=> (3R)-3-Hydroxyoctadecanoyl-[acyl-carrier protein] + NADP+ (R07763, EC 1.1.1.100). Catalysed by 3-oxoacyl-[acyl-carrier protein] reductase: KF707C_28050, KF707C_37430, KF707C_37640, KF707C_37770, KF707C_41550, KF707C_46920, KF707C_50690, KF707C_12100, KF707C_19000, KF707C_22410, KF707C_25490.
  (3R)-3-Hydroxyoctadecanoyl-[acyl-carrier protein] <=> (2E)-Octadecenoyl-[acp]. (3R)-3-Hydroxyoctadecanoyl-[acyl-carrier protein] <=> (2E)-Octadecenoyl-[acp] + H2O (R07764, EC 2.3.1.-, 4.2.1.-). Catalysed by 3-hydroxyacyl-[acyl-carrier-protein] dehydratase: KF707C_45230.
  (2E)-Octadecenoyl-[acp] <=> Octadecanoyl-[acyl-carrier protein]. (2E)-Octadecenoyl-[acp] + NADH + H+ <=> Octadecanoyl-[acyl-carrier protein] + NAD+ (R07765, EC 1.3.1.9). Catalysed by enoyl-[acyl-carrier protein] reductase I: KF707C_20140.
  trans-Dec-2-enoyl-[acp] <=> cis-Dec-3-enoyl-[acp] (R07639, EC 5.3.3.14). Catalysed by 3-hydroxyacyl-[acyl-carrier protein] dehydratase / trans-2-decenoyl-[acyl-carrier protein] isomerase: KF707C_33750.
  Long-chain fatty acid => Long-chain acyl-CoA. ATP + Long-chain fatty acid + CoA <=> AMP + Diphosphate + Long-chain acyl-CoA (R00390, EC 6.2.1.3). Catalysed by long-chain-fatty-acid---CoA ligase: KF707C_33690, KF707C_6550, KF707C_14380, KF707C_14390.

Compounds on the reference map, across all species
Acetyl-CoA; Malonyl-CoA; Palmitoyl-CoA; Acyl-[acyl-carrier protein]; Acyl-carrier protein; Hexadecanoic acid; Malonate; Long-chain fatty acid; 3-Oxoacyl-[acyl-carrier protein]; trans-2,3-Dehydroacyl-[acyl-carrier protein]; (9Z)-Octadecenoic acid; Oleoyl-[acyl-carrier protein]; Malonyl-[acyl-carrier protein]; (3R)-3-Hydroxyacyl-[acyl-carrier protein]; Octadecanoic acid; Decanoic acid; Dodecanoic acid; Long-chain acyl-CoA; Acetyl-[acyl-carrier protein]; Octadecanoyl-[acyl-carrier protein]; cis-Dec-3-enoyl-[acp]; But-2-enoyl-[acyl-carrier protein]; (3R)-3-Hydroxybutanoyl-[acyl-carrier protein]; (3R)-3-Hydroxydecanoyl-[acyl-carrier protein]; (3R)-3-Hydroxyoctanoyl-[acyl-carrier protein]; (3R)-3-Hydroxypalmitoyl-[acyl-carrier protein]; (3R)-3-Hydroxytetradecanoyl-[acyl-carrier protein]; Dodecanoyl-[acyl-carrier protein]; Acetoacetyl-[acp]; Butyryl-[acp]; 3-Oxohexanoyl-[acp]; (3R)-3-Hydroxyhexanoyl-[acyl-carrier protein]; trans-Hex-2-enoyl-[acp]; Hexanoyl-[acp]; 3-Oxooctanoyl-[acp]; trans-Oct-2-enoyl-[acp]; Octanoyl-[acp]; 3-Oxodecanoyl-[acp]; trans-Dec-2-enoyl-[acp]; Decanoyl-[acp]; 3-Oxododecanoyl-[acp]; (3R)-3-Hydroxydodecanoyl-[acyl-carrier protein]; trans-Dodec-2-enoyl-[acp]; 3-Oxotetradecanoyl-[acp]; trans-Tetradec-2-enoyl-[acp]; Tetradecanoyl-[acp]; 3-Oxohexadecanoyl-[acp]; trans-Hexadec-2-enoyl-[acp]; Hexadecanoyl-[acp]; Octanoic acid; Tetradecanoic acid; (9Z)-Hexadecenoic acid; 3-Oxostearoyl-[acp]; (3R)-3-Hydroxyoctadecanoyl-[acyl-carrier protein]; (2E)-Octadecenoyl-[acp]; Hexadecenoyl-[acyl-carrier protein]; Long-chain acyl-[acyl-carrier protein]; n-7 Unsaturated acyl-[acyl-carrier protein]

This pathway is Fatty acid biosynthesis - Metapseudomonas furukawaii.
KEGG pathway pfuw00061
Class: Metabolism > Lipid metabolism

Modules complete in this genome
  beta-Oxidation, acyl-CoA synthesis (M00086)
  Fatty acid biosynthesis, initiation (M00082)
  Fatty acid biosynthesis, elongation (M00083)

Related pathways
  Citrate cycle (TCA cycle); Fatty acid degradation; Mycolic acid biosynthesis; beta-Alanine metabolism; Glycerolipid metabolism; Glycerophospholipid metabolism; Pyruvate metabolism; Lipoic acid metabolism
